A KEGG organism pathway
Organism: Herbaspirillum rubrisubalbicans (Prokaryotes > Bacteria > Betaproteobacteria > Herbaspirillum)
Derived from the reference map by orthology, which does not show that the pathway is active here.

## Interactions and regulation (reference wiring, genes placed by orthology)
Orthophosphate is linked to phoR (relation type not given).
phoR activates phoB by phosphorylation.
Nitrate/Nitrite is linked to narX (relation type not given).
narX activates narL by phosphorylation.
narL induces expression of narG, narH, narJ and narI.
Potassium cation is linked to risS (relation type not given).
risS activates risA by phosphorylation.
D-Glucose is linked to Hrubri_1439 [rcsC] (relation type not given).
Copper is linked to czcS/Hrubri_2154 [cusS] (relation type not given).
czcS/Hrubri_2154 [cusS] activates czcR/Hrubri_2155 [cusR]/Hrubri_2214 [cusR] by phosphorylation.
baeS activates baeR by phosphorylation.
baeR represses expression of Hrubri_1368 [mdtA]/Hrubri_2157 [mdtA]/Hrubri_2728 [mdtA], Hrubri_1369 [mdtB]/Hrubri_2156 [mdtB]/Hrubri_2727 [mdtB] and Hrubri_1370 [mdtC]/Hrubri_2726 [mdtC].
Potassium cation activates kdpD.
kdpD activates kdpE by phosphorylation.
kdpE induces expression of kdpA, kdpB and kdpC.
ygiY/tctE/Hrubri_3409 [tctE] activates ygiX/ompR/Hrubri_3408 [tctD] by phosphorylation.
ygiX/ompR/Hrubri_3408 [tctD] induces expression of tctC.
glnD activates glnB.
glnB activates ntrB.
ntrB activates ntrC by phosphorylation.
Zinc cation/Lead is linked to Hrubri_4570 [zraS] (relation type not given).
Nitrogen is linked to ntrB and ntrY (relation type not given).
ntrY activates ntrX by phosphorylation.
ntrX induces expression of nifA.
Succinate/(S)-Malate/L-Aspartate is linked to dctB (relation type not given).
dctB activates dctD by phosphorylation.
dctD induces expression of dctA.
rpoN induces expression of pilA.
Hrubri_4694 [glrK] activates the complex of dctD1 + rpoN by phosphorylation.
The complex of cheA + aer group (aer, cheD1, tar, cheD, tsr, cheD2, cheD4, Hrubri_1068 [tsr], Hrubri_3168 [tsr], Hrubri_4438 [tsr], Hrubri_0043 [mcp], Hrubri_0049 [mcp], Hrubri_0525 [mcp], Hrubri_0543 [mcp], Hrubri_0588 [mcp], Hrubri_0592 [mcp], Hrubri_0703 [mcp], Hrubri_0896 [mcp], Hrubri_0949 [mcp], Hrubri_1066 [mcp], Hrubri_1078 [mcp], Hrubri_1147 [mcp], Hrubri_1180 [mcp], Hrubri_1182 [mcp], Hrubri_1261 [mcp], Hrubri_1311 [mcp], Hrubri_1449 [mcp], Hrubri_1461 [mcp], Hrubri_1566 [mcp], Hrubri_2938 [mcp], Hrubri_2939 [mcp], Hrubri_3180 [mcp], Hrubri_3233 [mcp], Hrubri_3253 [mcp], Hrubri_3443 [mcp], Hrubri_3500 [mcp], Hrubri_3504 [mcp], Hrubri_3505 [mcp], Hrubri_3558 [mcp], Hrubri_3640 [mcp], Hrubri_4153 [mcp], Hrubri_4499 [mcp], Hrubri_4551 [mcp]) + cheW activates cheY/Hrubri_1843 [cheY], cheB and Hrubri_1834 [cheV]/Hrubri_3700 [cheV] by phosphorylation.
cheB inhibits aer group by demethylation.
cheR activates aer group by methylation.
The complex of Hrubri_3040 [wspA] + cheW1/Hrubri_3039 [wspB] + cheA activates Hrubri_3034 [wspR] and cheB by phosphorylation.
cheB inhibits Hrubri_3040 [wspA] by demethylation.
Hrubri_3034 [wspR] is linked to 3',5'-Cyclic diGMP (relation type not given).
cheR activates Hrubri_3040 [wspA] by methylation.
Succinate/Fumarate is linked to dctS (relation type not given).
dctS activates dctR by phosphorylation.
dctR induces expression of dctP/Hrubri_2845 [dctP]/Hrubri_3783 [dctP], dctQ/Hrubri_3782 [dctQM] and dctM/Hrubri_3782 [dctQM].
Hrubri_1050 [rpfG] acts indirectly on rpoN.
hydH/Hrubri_2681 [regB] activates Hrubri_2186 [regA]/Hrubri_2680 [regA] by phosphorylation.
Hrubri_2186 [regA]/Hrubri_2680 [regA] induces expression of Hrubri_0917 [CYC]/Hrubri_4558 [CYC], nifA, petA, petB, petC, fixN, fixO, Hrubri_3214 [ccoQ], fixP, cydA, cydB and ybgT.
Hrubri_1047 [two-component system, sensor histidine kinase] activates Hrubri_1694 [hptB]/Hrubri_3697 [hptB] by phosphorylation.
Hrubri_1919 [flgM] inhibits fliA.

## Genes
phoR (Hrubri_1077): phosphate regulon two-component sensor kinase transcription regulator protein [K07636; EC 2.7.13.3]
phoB (Hrubri_1076): phosphate regulon two-component response regulator transcription regulator protein [K07657]
phoB (Hrubri_1206): phosphate regulon two-component response regulator protein [K07657]
phoA (Hrubri_0553): alkaline phosphatase D protein [K01113; EC 3.1.3.1]
pstS (Hrubri_1071): ABC-type phosphate transport system, periplasmic component protein [K02040]
Hrubri_0957: acid phosphatase protein [K09474; EC 3.1.3.2]
risS (Hrubri_2035): oxidative stress resistance two component transmembrane sensor histidine kinase protein [K07638; EC 2.7.13.3]
risA (Hrubri_2036): oxidative stress resistance two component response regulator protein [K07659]
degQ (Hrubri_1816): periplasmic trypsin-like serine protease, containing C-terminal PDZ domain protein [K04771; EC 3.4.21.107]
degQ (Hrubri_4333): periplasmic trypsin-like serine endoprotease [K04771; EC 3.4.21.107]
baeS (Hrubri_4549): two-component system sensor histidine kinase [K07642; EC 2.7.13.3]
baeR (Hrubri_4550): two component transcription response regulator [K07664]
Hrubri_1368: efflux transporter, RND family, MFP subunit protein [K07799]
Hrubri_2157: membrane-fusion protein [K07799]
Hrubri_2728: efflux transporter, RND family, MFP subunit protein [K07799]
Hrubri_1369: cation/multidrug efflux pump transmembrane protein [K07788]
Hrubri_2156: cation/multidrug efflux pump protein [K07788]
Hrubri_2727: cation/multidrug efflux pump transmembrane protein [K07788]
Hrubri_1370: cation/multidrug efflux pump protein [K07789]
Hrubri_2726: cation/multidrug efflux pump protein [K07789]
czcS (Hrubri_0035): transmembrane sensory transduction histidine kinase for cobalt/zinc/cadmium resistance transcription regulator protein [K07644; EC 2.7.13.3]
Hrubri_2154: two component heavy metal sensor histidine kinase protein [K07644; EC 2.7.13.3]
czcS (Hrubri_3070): cobalt/zinc/cadmium resistance two component transmembrane sensor histidine kinase protein [K07644; EC 2.7.13.3]
czcR (Hrubri_0034): response regulator for cobalt/zinc/cadmium resistance transcription regulator protein [K07665]
Hrubri_2155: two component heavy metal response transcription regulator protein [K07665]
Hrubri_2214: two component heavy metal response transcription regulator protein [K07665]
czcR (Hrubri_3069): cobalt/zinc/cadmium resistance two component response regulator protein [K07665]
uraH (Hrubri_3265): transthyreretyn-like protein [K07127; EC 3.5.2.17]
Hrubri_3068: sulfite oxidase protein [K07147; EC 1.8.-.-]
yedZ (Hrubri_3067): sulfite oxidase transmembrane subunit YedZ protein [K17247]
flhD (Hrubri_3014): flagellar transcription activator protein [K02403]
flhC (Hrubri_3013): flagellar transcription activator regulator protein [K02402]
fliC (Hrubri_1953): flagellin protein; filament structural protein [K02406]
fliA (Hrubri_1917): RNA polymerase sigma factor for flagellar operon (sigma-F factor) protein [K02405]
motA (Hrubri_3011): flagellar motor component protein [K02556]
kdpD (Hrubri_3747): Osmosensitive K channel His kinase sensore protein [K07646; EC 2.7.13.3]
kdpE (Hrubri_3746): two component response regulator protein [K07667]
kdpA (Hrubri_3750): potassium-transporting ATPase subunit A protein [K01546]
kdpB (Hrubri_3749): high-affinity K+ transport system ATPase [K01547; EC 7.2.2.6]
kdpC (Hrubri_3748): K+ transporting ATPase subunit C [K01548]
ygiY (Hrubri_2601): transmembrane sensor histidine kinase transcription regulator protein [K07649; EC 2.7.13.3]
Hrubri_3409: transmembrane sensor kinase transcription regulator protein [K07649; EC 2.7.13.3]
tctE (Hrubri_4493): two component sensor histidine kinase protein [K07649; EC 2.7.13.3]
ygiX (Hrubri_2600): response regulator transcription regulator protein [K07774]
Hrubri_3408: response regulator consisting of a CheY-like receiver domain and a winged-helix DNA-binding domain protein [K07774]
ompR (Hrubri_4492): two component transcription regulator protein [K07774]
tctC (Hrubri_4491): tricarboxylic acid transport protein [K07795]
ctaA (Hrubri_4085): heme O oxygenase (cytochrome aa3-controlling) transmembrane protein [K02259; EC 1.17.99.9]
dnaA (Hrubri_0001): chromosomal replication initiator protein [K02313]
citE (Hrubri_2847): citrate lyase beta subunit protein [K01644; EC 4.1.3.34]
Hrubri_3002: citrate lyase beta subunit protein [K01644; EC 4.1.3.34]
narX (Hrubri_3622): Transmembrane nitrate/nitrite sensor histidine kinase transcription regulator protein [K07673; EC 2.7.13.3]
narL (Hrubri_3623): Nitrate/nitrite response regulator transcription regulator protein [K07684]
narG (Hrubri_3616): Respiratory nitrate reductase subunit alpha [K00370; EC 1.7.5.1, 1.7.99.-]
narH (Hrubri_3617): Respiratory nitrate reductase subunit beta [K00371; EC 1.7.5.1, 1.7.99.-]
narI (Hrubri_3619): respiratory nitrate reductase transmembrane subunit gamma [K00374; EC 1.7.5.1, 1.7.99.-]
narJ (Hrubri_3618): Respiratory nitrate reductase [K00373]
Hrubri_1439: two-component system sensor-response regulator hybrid protein [K07677; EC 2.7.13.3]
rcsB (Hrubri_1386): LuxR family DNA-binding response regulator protein [K07687]
Hrubri_1440: putative LuxR family transcriptional regulator protein [K07687]
Hrubri_3154: two component LuxR family transcription regulator protein [K07687]
Hrubri_2818: response regulator containing a CheY-like receiver domain and an HTH DNA-binding domain protein [K07689]
Hrubri_3208: fatty acid desaturase [K10255; EC 1.14.19.23, 1.14.19.45]
Hrubri_1442: putative outer membrane usher protein [K07347]
glnD (Hrubri_2057): PII uridylyltransferase protein [K00990; EC 2.7.7.59]
glnB (Hrubri_1777): nitrogen regulatory P-II protein [K04751]
ntrB (Hrubri_3150): nitrogen regulation (sensor histidine kinase) transcription regulator protein [K07708; EC 2.7.13.3]
ntrC (Hrubri_3149): nitrogen assimilation transcription activator protein [K07712]
ntrY (Hrubri_0084): two component sensor histidine kinase protein [K13598; EC 2.7.13.3]
ntrX (Hrubri_0083): two component response regulator protein [K13599]
nifA (Hrubri_2395): nif-specific regulatory NifA protein [K02584]
Hrubri_4570: two component sensor histidine kinase protein [K07709; EC 2.7.13.3]
Hrubri_3503: Short chain fatty acids transporter [K02106]
phbA2 (Hrubri_0223): acetyl-CoA acetyltransferase [K00626; EC 2.3.1.9]
atoB (Hrubri_2883): acetyl-CoA acetyltransferase (acetoacetyl-CoA thiolase) protein [K00626; EC 2.3.1.9]
paaJ (Hrubri_3784): acetyl-CoA acetyltransferase protein [K00626; EC 2.3.1.9]
paaJ (Hrubri_3962): acetyl-CoA acetyltransferase [K00626; EC 2.3.1.9]
dctB (Hrubri_3380): C4-dicarboxylate transport sensor kinase transcription regulator protein [K10125; EC 2.7.13.3]
dctD (Hrubri_3379): C4-dicarboxylate transport response regulator transcription regulator protein [K10126]
dctA (Hrubri_2700): C4-dicarboxylate transport transmembrane protein [K11103]
dctA (Hrubri_4497): C4-dicarboxylate transport transmembrane protein [K11103]
rpoN (Hrubri_3920): RNA polymerase factor sigma-54 [K03092]
pilA (Hrubri_0628): Type IV pilin A protein [K02650]
Hrubri_4694: two-components sensor histidine kinase protein [K07711; EC 2.7.13.3]
dctD1 (Hrubri_4692): two-components transcription regulator protein [K07715]
cheR (Hrubri_0594): chemotaxis protein methyltransferase protein [K00575; EC 2.1.1.80]
cheR (Hrubri_1908): chemotaxis protein methyltransferase [K00575; EC 2.1.1.80]
cheR (Hrubri_3397): protein-glutamate methyltransferase chemotaxis response regulator protein [K00575; EC 2.1.1.80]
Hrubri_0043: methyl-accepting chemotaxis protein I [K03406]
Hrubri_0049: methyl-accepting chemotaxis transmembrane protein [K03406]
cheD1 (Hrubri_0374): methyl-accepting chemotaxis sensory transducer protein [K03406]
tar (Hrubri_0440): methyl-accepting chemotaxis protein [K03406]
Hrubri_0525: methyl-accepting chemotaxis transducer transmembrane protein [K03406]
Hrubri_0543: methyl-accepting chemotaxis transducer transmembrane protein [K03406]
Hrubri_0588: methyl-accepting chemotaxis protein [K03406]
Hrubri_0592: methyl-accepting chemotaxis transducer transmembrane protein [K03406]
Hrubri_0703: methyl-accepting chemotaxis transmembrane protein [K03406]
Hrubri_0896: methyl-accepting chemotaxis transducer transmembrane protein [K03406]
Hrubri_0949: methyl-accepting chemotaxis transducer transmembrane protein [K03406]
Hrubri_1066: methyl-accepting chemotaxis I protein [K03406]
cheD (Hrubri_1067): methyl-accepting chemotaxis I (serine chemoreceptor) transmembrane protein [K03406]
Hrubri_1078: methyl-accepting chemotaxis protein [K03406]
Hrubri_1147: methyl-accepting chemotaxis transducer transmembrane protein [K03406]
Hrubri_1180: methyl-accepting chemotaxis protein [K03406]
Hrubri_1182: methyl-accepting chemotaxis sensory transducer transmembrane protein [K03406]
Hrubri_1261: methyl-accepting chemotaxis sensory transducer protein [K03406]
Hrubri_1311: methyl-accepting chemotaxis protein [K03406]
Hrubri_1449: methyl-accepting chemotaxis transmembrane protein [K03406]
Hrubri_1461: methyl-accepting chemotaxis transducer transmembrane I protein [K03406]
Hrubri_1566: methyl-accepting chemotaxis transducer transmembrane protein [K03406]
tsr (Hrubri_1736): methyl-accepting chemotaxis transducer transmembrane protein [K03406]
tar (Hrubri_1907): methyl-accepting chemotaxis protein [K03406]
tar (Hrubri_2046): methyl-accepting chemotaxis transmembrane protein [K03406]
tsr (Hrubri_2414): methyl-accepting chemotaxis transducer transmembrane protein [K03406]
tsr (Hrubri_2519): methyl-accepting chemotaxis transducer transmembrane protein [K03406]
tsr (Hrubri_2649): methyl-accepting chemotaxis transducer transmembrane protein [K03406]
tsr (Hrubri_2701): methyl-accepting chemotaxis II protein [K03406]
Hrubri_2938: methyl-accepting chemotaxis transducer transmembrane I protein [K03406]
Hrubri_2939: methyl-accepting chemotaxis transducer transmembrane I protein [K03406]
tsr (Hrubri_3049): methyl-accepting chemotaxis transducer transmembrane protein [K03406]
cheD2 (Hrubri_3141): methyl-accepting chemotaxis sensory transducer protein [K03406]
Hrubri_3180: methyl-accepting chemotaxis sensory transducer protein [K03406]
Hrubri_3233: methyl-accepting chemotaxis protein [K03406]
Hrubri_3253: methyl-accepting chemotaxis transducer transmembrane protein [K03406]
Hrubri_3443: Methyl-accepting chemotaxis protein [K03406]
Hrubri_3500: Methyl-accepting chemotaxis protein [K03406]
Hrubri_3504: Methyl-accepting chemotaxis transducer transmembrane protein [K03406]
Hrubri_3505: Methyl-accepting chemotaxis protein [K03406]
cheD4 (Hrubri_3510): methyl-accepting chemotaxis I protein [K03406]
Hrubri_3558: Methyl-accepting chemotaxis transmembrane protein [K03406]
Hrubri_3640: Methyl-accepting chemotaxis sensory transducer protein I [K03406]
tar (Hrubri_3699): methyl-accepting chemotaxis protein [K03406]
cheD (Hrubri_3715): methyl-accepting chemotaxis I MCP-I serine chemoreceptor transmembrane protein [K03406]
cheD (Hrubri_3912): methyl-accepting chemotaxis I MCP-I serine chemoreceptor transmembrane protein [K03406]
cheD (Hrubri_3913): methyl-accepting chemotaxis I MCP-I serine chemoreceptor transmembrane protein [K03406]
Hrubri_4153: methyl-accepting chemotaxis transmembrane protein [K03406]
tsr (Hrubri_4494): methyl-accepting chemotaxis transducer transmembrane protein [K03406]
Hrubri_4499: methyl-accepting chemotaxis transmembrane protein [K03406]
Hrubri_4551: methyl-accepting chemotaxis protein I, serine sensor receptor protein [K03406]
tar (Hrubri_4606): methyl-accepting chemotaxis transducer transmembrane protein [K03406]
tsr (Hrubri_4735): methyl-accepting chemotaxis protein I [K03406]
Hrubri_1068: methyl-accepting chemotaxis transducer transmembrane protein [K05874]
Hrubri_3168: methyl-accepting chemotaxis transducer transmembrane protein [K05874]
Hrubri_4438: methyl-accepting chemotaxis transducer transmembrane protein [K05874]
aer (Hrubri_0433): methyl-accepting chemotaxis signaling domain-containing protein [K03776]
aer (Hrubri_0504): aerotaxis sensor receptor (chemotaxis transducer) transmembrane protein [K03776]
cheW (Hrubri_0593): positive regulator of CheA protein activity protein [K03408]
cheW (Hrubri_3006): CheW chemotaxis protein, positive regulator of CheA protein activity [K03408]
cheA (Hrubri_0591): chemotaxis histidine kinase protein [K03407; EC 2.7.13.3]
cheA (Hrubri_2165): chemotaxis histidine kinase protein [K03407; EC 2.7.13.3]
cheA (Hrubri_3007): signal-transducing histidine kinase CheA protein [K03407; EC 2.7.13.3]
cheA (Hrubri_3115): chemotaxis CheA protein [K03407; EC 2.7.13.3]
cheY (Hrubri_0589): two-component system sensor histidine kinase/response regulator protein [K03413]
cheY (Hrubri_1458): chemotaxis regulator CheY protein [K03413]
Hrubri_1843: response regulator receiver [K03413]
cheY (Hrubri_1861): chemotaxis regulator protein [K03413]
cheY (Hrubri_1911): CheY chemotaxis protein [K03413]
cheY (Hrubri_2169): chemotaxis response regulator CheY protein [K03413]
cheY (Hrubri_3008): chemotaxis cheY protein [K03413]
cheB (Hrubri_0595): chemotaxis-specific methylesterase protein [K03412; EC 3.1.1.61, 3.5.1.44]
cheB (Hrubri_1910): chemotaxis-specific methylesterase protein [K03412; EC 3.1.1.61, 3.5.1.44]
cheB (Hrubri_3396): protein-glutamate methylesterase [K03412; EC 3.1.1.61, 3.5.1.44]
Hrubri_1834: chemotaxis signal transduction protein [K03415]
Hrubri_3700: chemotaxis signal transduction protein [K03415]
pilJ (Hrubri_3801): twitching motility transmembrane protein [K02660]
pilI (Hrubri_3802): twitching motility protein [K02659]
cheR (Hrubri_3038): methyltransferase of chemotaxis proteins protein [K13486]
Hrubri_3040: methyl-accepting chemotaxis protein [K13487]
Hrubri_3039: chemotaxis signal transduction protein [K13488]
cheW1 (Hrubri_3037): CheW purine-binding chemotaxis protein [K13489]
cheA (Hrubri_3036): two component hybrid sensor histidine kinase/response regulator protein [K13490]
cheB (Hrubri_3035): protein-glutamate methylesterase protein [K13491; EC 3.1.1.61]
Hrubri_3034: response regulator protein [K11444; EC 2.7.7.65]
Hrubri_2146: light-regulated signal transduction histidine kinase protein [K11354; EC 2.7.13.3]
Hrubri_3231: two component response regulator protein [K11443]
dctS (Hrubri_0711): C4-dicarboxylate transport sensor (histidine kinase) protein [K11711; EC 2.7.13.3]
dctR (Hrubri_0710): C4-dicarboxylate transport transcription regulator protein [K11712]
dctP (Hrubri_0712): TRAP-type C4-dicarboxylate transport system, periplasmic component protein [K11688]
dctP (Hrubri_2773): TRAP-type C4-dicarboxylate transport system, periplasmic component protein [K11688]
Hrubri_2845: TRAP-type C4-dicarboxylate-binding periplasmic protein [K11688]
Hrubri_3783: TRAP-type C4-dicarboxylate transport system, periplasmic component protein [K11688]
dctQ (Hrubri_0713): TRAP-type C4-dicarboxylate transport system, small permease component [K11689]
dctQ (Hrubri_2772): TRAP-type C4-dicarboxylate transport system, small permease component protein [K11689]
dctM (Hrubri_0714): TRAP-type C4-dicarboxylate transport system, large permease component protein [K11690]
dctM (Hrubri_2771): TRAP-type C4-dicarboxylate transport system, large permease component protein [K11690]
Hrubri_3782: TRAP-type C4-dicarboxylate transport system, dctQ-M fusion permease, large permease component protein [K21393]
gltL (Hrubri_3815): ABC-type glutamate/aspartate transport system, ATPase component protein [K10004; EC 7.4.2.1]
gltK (Hrubri_3816): ABC-type glutamate/aspartate transport system, permease component protein [K10002]
gltJ (Hrubri_3817): ABC-type glutamate/aspartate transport system, permease component protein [K10003]
Hrubri_3818: ABC-type glutamate/aspartate transport system, periplasmic component protein [K10001]
Hrubri_1050: response regulator containing a CheY-like receiver domain and an HD-GYP domain [K13815]
crp (Hrubri_4655): cyclic nucleotide-binding protein [K10914]
hydH (Hrubri_2185): two component sensor histidine kinase protein [K15011; EC 2.7.13.3]
Hrubri_2681: transmembrane sensor histidine kinase transcription regulator protein [K15011; EC 2.7.13.3]
Hrubri_2186: two component response regulator protein [K15012]
Hrubri_2680: response regulator consisting of a CheY-like receiver domain and a Fis-type HTH domain, protein [K15012]
petA (Hrubri_4010): transmembrane ubiquinol-cytochrome C reductase (Iron-sulfur subunit) oxidoreductase protein [K00411; EC 7.1.1.8]
petB (Hrubri_4009): cytochrome b subunit protein [K00412]
petC (Hrubri_4008): cytochrome c1 precursor transmembrane protein [K00413]
Hrubri_0917: cytochrome c551/c552 transmembrane protein [K08738]
Hrubri_4558: cytochrome c2 protein [K08738]
fixN (Hrubri_3216): cbb3-type cytochrome c oxidase, subunit I transmembrane protein [K00404; EC 7.1.1.9]
fixO (Hrubri_3215): cbb3-type cytochrome c oxidase, subunit II transmembrane protein [K00405]
Hrubri_3214: hypothetical protein [K00407]
fixP (Hrubri_3213): cbb3-type cytochrome c oxidase subunit III transmembrane protein [K00406]
cydA (Hrubri_3073): cytochrome bd-type quinol oxidase, subunit 1, protein [K00425; EC 7.1.1.7]
cydB (Hrubri_3074): cytochrome bd-type quinol oxidase, subunit 2, protein [K00426; EC 7.1.1.7]
ybgT (Hrubri_3075): YbgT-like protein [K00424; EC 7.1.1.7]
tolC (Hrubri_2897): outer membrane channel lipoprotein [K12340]
tolC (Hrubri_2901): outer membrane channel lipoprotein [K12340]
tolC (Hrubri_3477): Outer membrane efflux channel lipoprotein, type I secretion system [K12340]
epsA (Hrubri_1877): periplasmic polysaccharide export protein [K01991]
Hrubri_4148: polysaccharide export protein [K01991]
wecB (Hrubri_0461): UDP-N-acetylglucosamine 2-epimerase protein [K01791; EC 5.1.3.14]
pmrI (Hrubri_2246): PmrI protein [K13061; EC 2.3.1.184]
fecI (Hrubri_0873): RNA polymerase sigma-70 factor, ECF subfamily (sigma-24) transcription regulator protein [K23514]
fecI (Hrubri_2221): RNA polymerase sigma-70 factor, ECF subfamily (sigma-24) transcription regulator protein [K23514]
prhI (Hrubri_2278): RNA polymerase sigma 24 factor protein [K23514]
Hrubri_0872: transmembrane sensor protein [K07165]
fecR (Hrubri_2222): Fe2+-dicitrate sensor, membrane component protein [K07165]
Hrubri_2257: anti-FecI sigma factor FecR [K07165]
Hrubri_2277: Fe2+-dicitrate sensor, membrane component protein [K07165]
Hrubri_1047: composite two-component regulatory (sensor kinase and response regulator hybrid) transcription regulator protein [K20975; EC 2.7.13.3]
Hrubri_1694: histidine-containing phosphotransfer (HPt) domain protein [K20976]
Hrubri_3697: histidine-containing phosphotransfer (HPt) domain-containing protein [K20976]
Hrubri_1919: anti-sigma-28 factor protein [K02398]

The pathway described above: Two-component system - Herbaspirillum rubrisubalbicans
KEGG pathway hrb02020
Class: Environmental Information Processing > Signal transduction

Two-component signal transduction systems enable bacteria to sense, respond, and adapt to changes in their environment or in their intracellular state. Each two-component system consists of a sensor protein-histidine kinase (HK) and a response regulator (RR). In the prototypical two-component pathway, the sensor HK phosphorylates its own conserved His residue in response to a signal(s) in the environment. Subsequently, the phosphoryl group of HK is transferred onto a specific Asp residue on the RR. The activated RR can then effect changes in cellular physiology, often by regulating gene expression. Two-component pathways thus often enable cells to sense and respond to stimuli by inducing changes in transcription.
